Carbon fixation in photosynthetic organisms - Castanea sativa (European chestnut)
KEGG pathway csaa00710
Organism: Castanea sativa (European chestnut) (Eukaryotes > Plants > Eudicots > Beech family)
Derived from the reference map by orthology, which does not show that the pathway is active here.
Only part of this genome's gene assignments is listed here.
Class: Metabolism > Energy metabolism

C4-dicarboxylic acid cycle, NAD - malic enzyme type (module M00171, complete in this genome)
Step 1: Phosphoenolpyruvate => Oxaloacetate. Orthophosphate + Oxaloacetate <=> H2O + Phosphoenolpyruvate + CO2 (R00345, EC 4.1.1.31). Catalysed by phosphoenolpyruvate carboxylase: 142628318.
Step 2: Oxaloacetate <=> L-Aspartate. L-Aspartate + 2-Oxoglutarate <=> Oxaloacetate + L-Glutamate (R00355, EC 2.6.1.1). Catalysed by aspartate aminotransferase, cytoplasmic: 142613551.
Step 3: L-Aspartate <=> Oxaloacetate. Reaction R00355 (142613551), as in step 2 of module M00171.
Step 4: Oxaloacetate => (S)-Malate. (S)-Malate + NAD+ <=> Oxaloacetate + NADH + H+ (R00342, EC 1.1.1.37). Catalysed by malate dehydrogenase: 142625670.
Step 5: (S)-Malate => Pyruvate. Reaction R00214.
Step 6: Pyruvate <=> L-Alanine. L-Alanine + 2-Oxoglutarate <=> Pyruvate + L-Glutamate (R00258, EC 2.6.1.2). Catalysed by alanine transaminase: 142636598.
Step 7: L-Alanine <=> Pyruvate. Reaction R00258 (142636598), as in step 6 of module M00171.
Step 8: Pyruvate => Phosphoenolpyruvate. Reaction R00206.

Reductive pentose phosphate cycle (Calvin cycle) (module M00165, partly present)
Step 1: CO2 + D-Ribulose 1,5-bisphosphate => 3-Phospho-D-glycerate. D-Ribulose 1,5-bisphosphate + CO2 + H2O <=> 2 3-Phospho-D-glycerate (R00024, EC 4.1.1.39). Catalysed by ribulose-bisphosphate carboxylase large chain: rbcL (63648121); ribulose-bisphosphate carboxylase small chain: 142621710.
Step 2: 3-Phospho-D-glycerate => 3-Phospho-D-glyceroyl phosphate. Reaction R01512.
Step 3: 3-Phospho-D-glyceroyl phosphate => D-Glyceraldehyde 3-phosphate. Reaction R01061 or R01063.
Step 4: D-Glyceraldehyde 3-phosphate => Glycerone phosphate. Reaction R01015.
Step 5: D-Glyceraldehyde 3-phosphate + Glycerone phosphate => D-Fructose 1,6-bisphosphate. D-Fructose 1,6-bisphosphate <=> Glycerone phosphate + D-Glyceraldehyde 3-phosphate (R01068, EC 4.1.2.13). Catalysed by fructose-bisphosphate aldolase, class I: 142610345.
Step 6: D-Fructose 1,6-bisphosphate => D-Fructose 6-phosphate. D-Fructose 1,6-bisphosphate + H2O <=> D-Fructose 6-phosphate + Orthophosphate (R00762, EC 3.1.3.11). Catalysed by fructose-1,6-bisphosphatase I: 142610671, 142643836.
Step 7: D-Fructose 6-phosphate + D-Glyceraldehyde 3-phosphate => D-Erythrose 4-phosphate + D-Xylulose 5-phosphate. Reaction R01067.
Step 8: D-Erythrose 4-phosphate + Glycerone phosphate => Sedoheptulose 1,7-bisphosphate. Sedoheptulose 1,7-bisphosphate <=> Glycerone phosphate + D-Erythrose 4-phosphate (R01829, EC 4.1.2.13). Catalysed by fructose-bisphosphate aldolase, class I: 142610345.
Step 9: From the product of step 7: D-Erythrose 4-phosphate + D-Fructose 6-phosphate => Sedoheptulose 7-phosphate + D-Glyceraldehyde 3-phosphate. Reaction R08575.
Step 10: From the product of step 8: Sedoheptulose 1,7-bisphosphate => Sedoheptulose 7-phosphate. Sedoheptulose 1,7-bisphosphate + H2O <=> Sedoheptulose 7-phosphate + Orthophosphate (R01845, EC 3.1.3.37). Catalysed by sedoheptulose-bisphosphatase: 142640450.
Step 11: Sedoheptulose 7-phosphate + D-Glyceraldehyde 3-phosphate => D-Ribose 5-phosphate + D-Xylulose 5-phosphate. Reaction R01641.
Step 12: D-Ribose 5-phosphate <=> D-Ribulose 5-phosphate (R01056, EC 5.3.1.6). Catalysed by ribose 5-phosphate isomerase A: 142607790, 142610977.
Step 13: From the product of step 11: D-Xylulose 5-phosphate => D-Ribulose 5-phosphate. Reaction R01529.
Step 14: D-Ribulose 5-phosphate => D-Ribulose 1,5-bisphosphate. ATP + D-Ribulose 5-phosphate <=> ADP + D-Ribulose 1,5-bisphosphate (R01523, EC 2.7.1.19). Catalysed by phosphoribulokinase: 142612797.

Further reactions
* Oxaloacetate => Phosphoenolpyruvate. ATP + Oxaloacetate <=> ADP + Phosphoenolpyruvate + CO2 (R00341, EC 4.1.1.49). Catalysed by phosphoenolpyruvate carboxykinase (ATP): 142613257, 142624396.
* Oxaloacetate => (S)-Malate. (S)-Malate + NADP+ <=> Oxaloacetate + NADPH + H+ (R00343, EC 1.1.1.82). Catalysed by malate dehydrogenase (NADP+): 142640521.

Modules complete in this genome
* C4-dicarboxylic acid cycle, NAD - malic enzyme type (M00171)
* C4-dicarboxylic acid cycle, NADP - malic enzyme type (M00172)
* CAM (Crassulacean acid metabolism), dark (M00168)
